CMP-3-deoxy-D-manno-octulosonate biosynthesis in Aurantibacter aestuarii

Class: Nucleotide-sugar biosynthesis. Proteins placed by automatic annotation (unreviewed entries).

Sub-pathway: CMP-3-deoxy-D-manno-octulosonate from 3-deoxy-D-manno-octulosonate and CTP
Step 1 of 1: 3-deoxy-manno-octulosonate cytidylyltransferase (EC 2.7.7.38). Genes: kdsB (C7H52_11660, A0A2T1N503)
  3-deoxy-alpha-D-manno-oct-2-ulosonate + CTP = CMP-3-deoxy-beta-D-manno-octulosonate + diphosphate [RHEA:23448]
